Organism: Eucalyptus grandis
Source: MapMan bin assignment (PLAZA 5.0)

Genes assigned to this bin (6):
LOC104422043, Eucgr.L03131, LOC104419439, LOC104422045, Eucgr.L01750, LOC104422041

MapMan bin: Phytohormone action > brassinosteroid > biosynthesis > 6-deoxocastasterone 6-oxidase (BR6OX)
Identifier: 11.3.1.5
Parent bin: Phytohormone action > brassinosteroid > biosynthesis
